Lipoprotein biosynthesis (diacylglyceryl transfer) in Humibacter ginsenosidimutans

Class: Protein modification. Proteins placed by automatic annotation (unreviewed entries).

Member: phosphatidylglycerol--prolipoprotein diacylglyceryl transferase (EC 2.5.1.145). Genes: lgt (FPZ11_02525, A0A5B8M0N4), lgt (FPZ11_15045, A0A5B8M8A8)
  L-cysteinyl-[prolipoprotein] + a 1,2-diacyl-sn-glycero-3-phospho-(1'-sn-glycerol) = an S-1,2-diacyl-sn-glyceryl-L-cysteinyl-[prolipoprotein] + sn-glycerol 1-phosphate + H(+) [RHEA:56712]
